Fatty acid biosynthesis in Mesorhizobium sanjuanii

Class: Lipid metabolism. Proteins placed by automatic annotation (unreviewed entries).

Member: enoyl-[acyl-carrier-protein] reductase (NADH) (EC 1.3.1.9). Genes: CN311_20370 (A0A2A6FCW2), CN311_14160 (A0A2A6FFB4)
  a 2,3-saturated acyl-[ACP] + NAD(+) = a (2E)-enoyl-[ACP] + NADH + H(+) [RHEA:10240]
Member: beta-ketoacyl-[acyl-carrier-protein] synthase III (EC 2.3.1.180). Genes: fabH (CN311_12965, A0A2A6FG20)
  malonyl-[ACP] + acetyl-CoA + H(+) = 3-oxobutanoyl-[ACP] + CO2 + CoA [RHEA:12080]
Member: 3-hydroxyacyl-[acyl-carrier-protein] dehydratase (EC 4.2.1.59); trans-2-decenoyl-[acyl-carrier-protein] isomerase (EC 5.3.3.14). Genes: fabA (CN311_14170, A0A2A6FEM6)
  a (3R)-hydroxyacyl-[ACP] = a (2E)-enoyl-[ACP] + H2O [RHEA:13097]
  (3R)-hydroxydecanoyl-[ACP] = (2E)-decenoyl-[ACP] + H2O [RHEA:41860]
  (2E)-decenoyl-[ACP] = (3Z)-decenoyl-[ACP] [RHEA:23568]
Member: 3-oxoacyl-[acyl-carrier-protein] reductase (EC 1.1.1.100). Genes: fabG (CN311_10350, A0A2A6FGZ3)
  a (3R)-hydroxyacyl-[ACP] + NADP(+) = a 3-oxoacyl-[ACP] + NADPH + H(+) [RHEA:17397]
Member: beta-ketoacyl-[acyl-carrier-protein] synthase I (EC 2.3.1.41); beta-ketoacyl-[acyl-carrier-protein] synthase II (EC 2.3.1.179). Genes: fabF (CN311_10340, A0A2A6FIH0)
  a fatty acyl-[ACP] + malonyl-[ACP] + H(+) = a 3-oxoacyl-[ACP] + holo-[ACP] + CO2 [RHEA:22836]
  (9Z)-hexadecenoyl-[ACP] + malonyl-[ACP] + H(+) = 3-oxo-(11Z)-octadecenoyl-[ACP] + holo-[ACP] + CO2 [RHEA:55040]
Other members. Genes: accB (CN311_30195, A0A2A6F6S3), CN311_17545 (A0A2A6FDX7), acpP (CN311_10345, A0A2A6FH08)
